Organism: Saccharum spontaneum
Source: MapMan bin assignment (PLAZA 5.0)

Genes assigned to this bin (2):
- Sspon.08G0025880-1C
- Sspon.08G0025880-2D

MapMan bin: RNA processing > pre-mRNA splicing > U2-type-intron-specific major spliceosome > U5 small nuclear ribonucleoprotein particle (snRNP) > protein factor (snRNP40/U5-40kDa)
Identifier: 16.2.1.4.3
Parent bin: RNA processing > pre-mRNA splicing > U2-type-intron-specific major spliceosome > U5 small nuclear ribonucleoprotein particle (snRNP)
